One subsystem of Gemmobacter-aquarius (paromita98/RECONSTRUCTION-OF-GENOME-SCALE-METABOLIC-MODEL), a genome-scale metabolic model of Paragemmobacter aquarius: 40 reactions and 19 genes.

1. carbonate hydro-lyase (carbon-dioxide-forming), EC 4.2.1.1
   H+ + H2CO3 <-> H2O + CO2  (cytosol)
   Genes: NZ_CP028918_1_1196366_1197541 and NZ_CP028918_1_1203695_1204690

2. Acetyl-CoA:acetyl-CoA C-acetyltransferase, EC 2.3.1.9
   2 Acetyl-CoA <-> CoA + Acetoacetyl-CoA  (cytosol)
   Genes: NZ_CP028918_1_103069_101873 or NZ_CP028918_1_300559_301755 or NZ_CP028918_1_3120854_3119691 or NZ_CP028918_1_3271499_3272707

3. (S)-3-Hydroxybutanoyl-CoA:NAD+ oxidoreductase, EC 1.1.1.35
   NAD + (S)-3-Hydroxybutyryl-CoA <-> H+ + NADH + Acetoacetyl-CoA  (cytosol)
   Genes: NZ_CP028918_1_3273665_3275830

4. 3-oxopropanoate:NADP+ oxidoreductase (CoA-malonylating), EC 1.2.1.18
   NADP + CoA + 3-Oxopropanoate <-> H+ + NADPH + Malonyl-CoA  (cytosol)
   Genes: NZ_CP028918_1_1631166_1629670

5. (R)-Methylmalonyl-CoA CoA-carbonylmutase, EC 5.4.99.2
   L-methylmalonyl-CoA <-> Succinyl-CoA  (cytosol)
   Genes: NZ_CP028918_1_1052682_1054829 or NZ_CP028918_1_2657739_2659820

6. succinate-semialdehyde:NADP+ oxidoreductase (CoA-acylating), EC 1.2.1.76
   H+ + NADPH + Succinyl-CoA <-> NADP + CoA + 4-Oxobutanoate  (cytosol)

7. butanoyl-CoA:acetyl-CoA C-butanoyltransferase, EC 2.3.1.9, 2.3.1.16
   Acetyl-CoA + Butyryl-CoA <-> CoA + 3-Oxohexanoyl-CoA  (cytosol)

8. (S)-Hydroxyhexanoyl-CoA:NAD+ oxidoreductase, EC 1.1.1.35
   NAD + (S)-Hydroxyhexanoyl-CoA <-> H+ + NADH + 3-Oxohexanoyl-CoA  (cytosol)
   Genes: NZ_CP028918_1_3273665_3275830

9. Methylmalonyl-CoA epimerase, EC 5.1.99.1
   L-methylmalonyl-CoA <-> D-methylmalonyl-CoA  (cytosol)
   Genes: NZ_CP028918_1_2662192_2661791

10. (S)-3-Hydroxybutanoyl-CoA hydro-lyase, EC 4.2.1.55
   (S)-3-Hydroxybutyryl-CoA <-> H2O + Crotonyl-CoA  (cytosol)

11. (3R)-3-Hydroxybutanoyl-CoA hydro-lyase, EC 4.2.1.55
   (R)-3-Hydroxybutanoyl-CoA <-> H2O + Crotonyl-CoA  (cytosol)

12. rxn03874, EC 4.2.1.55
   H2O + H+ + Crotonyl-CoA <-> 3-Hydroxybutanoyl-CoA  (cytosol)

13. 3-Hydroxypropionyl-CoA hydro-lyase, EC 4.2.1.17
   3-Hydroxypropanoyl-CoA <-> H2O + Acrylyl-CoA  (cytosol)
   Genes: NZ_CP028918_1_3273665_3275830

14. propanoyl-CoA:NADP+ 2-oxidoreductase, EC 1.3.1.84
   NADPH + Acrylyl-CoA -> NADP + Propionyl-CoA  (cytosol)
   Genes: NZ_CP028918_1_1338625_1337645

15. Propanoyl-CoA:carbon-dioxide ligase (ADP-forming), EC 6.4.1.3
   ATP + H2CO3 + Propionyl-CoA -> Phosphate + H+ + ADP + D-methylmalonyl-CoA  (cytosol)
   Genes: NZ_CP028918_1_1046565_1048094 and NZ_CP028918_1_1050030_1052030

16. (S)-3-Hydroxyhexadecanoyl-CoA:NAD+ oxidoreductase, EC 1.1.1.35
   NAD + (S)-3-Hydroxyhexadecanoyl-CoA <-> H+ + NADH + 3-Oxopalmitoyl-CoA  (cytosol)
   Genes: NZ_CP028918_1_3273665_3275830

17. (S)-3-Hydroxydodecanoyl-CoA:NAD+ oxidoreductase, EC 1.1.1.35
   NAD + (S)-3-Hydroxydodecanoyl-CoA <-> H+ + NADH + 3-Oxododecanoyl-CoA  (cytosol)
   Genes: NZ_CP028918_1_3273665_3275830

18. (S)-Hydroxydecanoyl-CoA:NAD+ oxidoreductase, EC 1.1.1.35
   NAD + (S)-Hydroxydecanoyl-CoA <-> H+ + NADH + 3-Oxodecanoyl-CoA  (cytosol)
   Genes: NZ_CP028918_1_3273665_3275830

19. (S)-Hydroxyoctanoyl-CoA:NAD+ oxidoreductase, EC 1.1.1.35
   NAD + (S)-Hydroxyoctanoyl-CoA <-> H+ + NADH + 3-Oxooctanoyl-CoA  (cytosol)
   Genes: NZ_CP028918_1_3273665_3275830

20. 3alpha,7alpha,24-trihydroxy-5beta-cholestanoyl-CoA:NAD+ oxidoreductase, EC 1.1.1.35
   NAD + 3alpha,7alpha,24-Trihydroxy-5beta-cholestanoyl-CoA <-> H+ + NADH + 3alpha,7alpha-Dihydroxy-5beta-24-oxocholestanoyl-CoA  (cytosol)
   Genes: NZ_CP028918_1_3273665_3275830

21. 3alpha,7alpha,12alpha,24-tetrahydroxy-5beta-cholestanoyl-CoA:NAD+ oxidoreductase, EC 1.1.1.35
   NAD + 3alpha,7alpha,12alpha,24-Tetrahydroxy-5beta-cholestanoyl-CoA <-> H+ + NADH + 3alpha,7alpha,12alpha-Trihydroxy-5beta-24-oxocholestanoyl-CoA  (cytosol)
   Genes: NZ_CP028918_1_3273665_3275830

22. 3alpha,7alpha,12alpha,24-tetrahydroxy-5beta-cholestanoyl-CoA:NAD+ oxidoreductase, EC 1.1.1.35
   NAD + (24R,25R)-3alpha,7alpha,12alpha,24-Tetrahydroxy-5beta-cholestan-26- oyl-CoA <-> H+ + NADH + 3alpha,7alpha,12alpha-Trihydroxy-5beta-24-oxocholestanoyl-CoA  (cytosol)
   Genes: NZ_CP028918_1_3273665_3275830

23. (3S)-3-Hydroxyacyl-CoA:NAD+ oxidoreductase, EC 1.1.1.35
   NAD + (Hydroxymethylphenyl)succinyl-CoA <-> H+ + NADH + Benzoylsuccinyl-CoA  (cytosol)
   Genes: NZ_CP028918_1_3273665_3275830

24. (S)-3-hydroxyacyl-CoA:NAD+ oxidoreductase, EC 1.1.1.35
   H+ + NADH + 3-Oxoadipyl-CoA -> NAD + (3S)-3-Hydroxyadipyl-CoA  (cytosol)
   Genes: NZ_CP028918_1_3273665_3275830

25. Acetyl-CoA carbon-dioxide ligase, EC 2.1.3.15
   Acetyl-CoA + carboxybiotin -> Malonyl-CoA + BIOT  (cytosol)
   Genes: NZ_CP028918_1_333461_334315 and NZ_CP028918_1_3348830_3347880

26. (3S)-3-Hydroxyacyl-CoA:NAD+ oxidoreductase, EC 1.1.1.35
   NAD + (S)-3-Hydroxyacyl-CoA <-> H+ + NADH + 3-Oxoacyl-CoA  (cytosol)
   Genes: NZ_CP028918_1_3273665_3275830

27. (S)-3-Hydroxytetradecanoyl-CoA:NAD+ oxidoreductase, EC 1.1.1.35
   H+ + NADH + 3-Oxotetradecanoyl-CoA -> NAD + (S)-3-Hydroxytetradecanoyl-CoA  (cytosol)
   Genes: NZ_CP028918_1_3273665_3275830

28. rxn07680, EC 1.1.1.35
   NAD + 3-Hydroxy-OPC8-CoA <-> H+ + NADH + 3-Oxo-OPC8-CoA  (cytosol)
   Genes: NZ_CP028918_1_3273665_3275830

29. rxn07684, EC 1.1.1.35
   NAD + 3-Hydroxy-OPC6-CoA <-> H+ + NADH + 3-Oxo-OPC6-CoA  (cytosol)
   Genes: NZ_CP028918_1_3273665_3275830

30. rxn07688, EC 1.1.1.35
   NAD + 3-Hydroxy-OPC4-CoA <-> H+ + NADH + 3-Oxo-OPC4-CoA  (cytosol)
   Genes: NZ_CP028918_1_3273665_3275830

31. 3-hydroxy-5-methylhex-4-enoyl-CoA:NAD+ oxidoreductase, EC 1.1.1.35
   NAD + 3-Hydroxy-5-methylhex-4-enoyl-CoA <-> H+ + NADH + 5-Methyl-3-oxo-4-hexenoyl-CoA  (cytosol)
   Genes: NZ_CP028918_1_3273665_3275830

32. 3-hydroxyacyl-CoA dehydrogenase (3-oxooctadecanoyl-CoA), EC 1.1.1.35
   NAD + (S)-3-Hydroxyoctadecanoyl-CoA -> H+ + NADH + 3-Oxostearoyl-CoA  (cytosol)
   Genes: NZ_CP028918_1_3273665_3275830

33. butanoyl-CoA:carbon-dioxide ligase (ADP-forming), EC 6.4.1.3
   4 H+ + ATP + H2CO3 + Butyryl-CoA -> Phosphate + ADP + Ethylmalonyl-CoA  (cytosol)
   Genes: NZ_CP028918_1_1046565_1048094 and NZ_CP028918_1_1050030_1052030

34. 3-Hydroxy-2-methylpropanoate:NAD+ oxidoreductase, EC 1.1.1.35
   NAD + (2R)-3-hydroxy-2-methylpropanoate <-> H+ + NADH + (2S)-2-methyl-3-oxopropanoate  (cytosol)
   Genes: NZ_CP028918_1_3273665_3275830

35. 4-hydroxybutyrate:CoA ligase (AMP-forming), EC 6.2.1.40
   ATP + CoA + 4-Hydroxybutanoate -> PPi + H+ + AMP + 4-Hydroxybutyryl-CoA  (cytosol)
   Genes: NZ_CP028918_1_2679812_2681389

36. 4-hydroxybutanoyl-CoA hydro-lyase, EC 4.2.1.120
   4-Hydroxybutyryl-CoA -> H2O + 3-Butenoyl-CoA  (cytosol)

37. 4-hydroxybutanoyl-CoA dehydratase, EC 4.2.1.120
   4-Hydroxybutyryl-CoA -> H2O + Crotonyl-CoA  (cytosol)

38. 3-hydroxypropionate:NADP+ oxidoreductase, EC 1.1.1.298
   H+ + NADPH + 3-Oxopropanoate -> NADP + Hydracrylic acid  (cytosol)

39. biotin-carboxyl-carrier-protein:carbon-dioxide ligase (ADP-forming), EC 6.3.4.14
   ATP + H2CO3 + Holo-[carboxylase] -> Phosphate + H+ + ADP + Carboxybiotin-carboxyl-carrier protein  (cytosol)
   Genes: NZ_CP028918_1_1050030_1052030 or NZ_CP028918_1_2116028_2117356 or NZ_CP028918_1_889833_886393

40. Acetyl-CoA:carbon-dioxide ligase (ADP-forming), EC 2.1.3.15
   Acetyl-CoA + Carboxybiotin-carboxyl-carrier protein -> Malonyl-CoA + Holo-[carboxylase]  (cytosol)
   Genes: NZ_CP028918_1_333461_334315 and NZ_CP028918_1_3348830_3347880

Genes: NZ_CP028918_1_1196366_1197541, NZ_CP028918_1_1203695_1204690, NZ_CP028918_1_103069_101873, NZ_CP028918_1_300559_301755, NZ_CP028918_1_3120854_3119691, NZ_CP028918_1_3271499_3272707, NZ_CP028918_1_1631166_1629670, NZ_CP028918_1_1052682_1054829, NZ_CP028918_1_2657739_2659820, NZ_CP028918_1_1338625_1337645, NZ_CP028918_1_1046565_1048094, NZ_CP028918_1_1050030_1052030, NZ_CP028918_1_3273665_3275830, NZ_CP028918_1_2662192_2661791, NZ_CP028918_1_333461_334315, NZ_CP028918_1_3348830_3347880, NZ_CP028918_1_2116028_2117356, NZ_CP028918_1_889833_886393, NZ_CP028918_1_2679812_2681389

Subsystem: 3-hydroxypropanoate/4-hydroxybutanate cycle